# Protein modification > phosphorylation > TKL protein kinase superfamily > LRR-XIII protein kinase families > protein kinase (LRR-XIIIb)

Organism: Davidia involucrata
Source: MapMan bin assignment (PLAZA 5.0)

Genes assigned to this bin (1):
- Dinv22940

Identifier: 18.4.1.13.2
Parent bin: Protein modification > phosphorylation > TKL protein kinase superfamily > LRR-XIII protein kinase families
